Glycine cleavage in Leptotrichia buccalis C-1013-b DSM 1135

Genome GCF_000023905.1 (Fusobacteriota); 1 of 5 orthologous groups present.

- Lpd, Dihydrolipoyl dehydrogenase (COG1249; EC 1.8.1.4): LEBU_RS02765 (WP_012806637.1, 563 aa), LEBU_RS06965 (WP_015769636.1, 457 aa)
  N(6)-[(R)-dihydrolipoyl]-L-lysyl-[protein] + NAD(+) = N(6)-[(R)-lipoyl]-L-lysyl-[protein] + NADH + H(+)
Not found in this genome: GcvP1 (COG0403), GcvP2 (COG1003), GcvT (COG0404), GcvH (COG0509)
